Transport, Inner Membrane in Halomonas zincidurans B6
Subsystem of EMBL GEMs Halomonas zincidurans B6, a genome-scale metabolic model of Halomonas zincidurans B6. It holds 153 reactions and 96 genes.
The model file names no subsystems; reactions are grouped by the subsystem or pathway that their identifiers have in BiGG, VMH, KEGG or MetaCyc, so a group may be only a fragment of its pathway.

- 2-Acyl-sn-glycero-3-phosphoethanolamine (n-C12:0) [periplasm] -> 2-Acyl-sn-glycero-3-phosphoethanolamine (n-C12:0) [cytosol]. 2-Acyl-sn-glycero-3-phosphoethanolamine (n-C12:0) transporter via facilitated diffusion (periplasm), no gene assigned.
- 2-Acyl-sn-glycero-3-phosphoethanolamine (n-C14:0) [periplasm] -> 2-Acyl-sn-glycero-3-phosphoethanolamine (n-C14:0) [cytosol]. 2-Acyl-sn-glycero-3-phosphoethanolamine (n-C14:0) transporter via facilitated diffusion (periplasm), no gene assigned.
- 2-Acyl-sn-glycero-3-phosphoethanolamine (n-C14:1) [periplasm] -> 2-Acyl-sn-glycero-3-phosphoethanolamine (n-C14:1) [cytosol]. 2-Acyl-sn-glycero-3-phosphoethanolamine (n-C14:1) transporter via facilitated diffusion (periplasm), no gene assigned.
- 2-Acyl-sn-glycero-3-phosphoethanolamine (n-C16:0) [periplasm] -> 2-Acyl-sn-glycero-3-phosphoethanolamine (n-C16:0) [cytosol]. 2-Acyl-sn-glycero-3-phosphoethanolamine (n-C16:0) transporter via facilitated diffusion (periplasm), no gene assigned.
- 2-Acyl-sn-glycero-3-phosphoethanolamine (n-C16:1) [periplasm] -> 2-Acyl-sn-glycero-3-phosphoethanolamine (n-C16:1) [cytosol]. 2-Acyl-sn-glycero-3-phosphoethanolamine (n-C16:1) transporter via facilitated diffusion (periplasm), no gene assigned.
- 2-Acyl-sn-glycero-3-phosphoethanolamine (n-C18:0) [periplasm] -> 2-Acyl-sn-glycero-3-phosphoethanolamine (n-C18:0) [cytosol]. 2-Acyl-sn-glycero-3-phosphoethanolamine (n-C18:0) transporter via facilitated diffusion (periplasm), no gene assigned.
- 2-Acyl-sn-glycero-3-phosphoethanolamine (n-C18:1) [periplasm] -> 2-Acyl-sn-glycero-3-phosphoethanolamine (n-C18:1) [cytosol]. 2-Acyl-sn-glycero-3-phosphoethanolamine (n-C18:1) transporter via facilitated diffusion (periplasm), no gene assigned.
- 2-Acyl-sn-glycero-3-phosphoglycerol (n-C12:0) [periplasm] -> 2-Acyl-sn-glycero-3-phosphoglycerol (n-C12:0) [cytosol]. 2-Acyl-sn-glycero-3-phosphoglycerol (n-C12:0) transporter via facilitated diffusion (periplasm), no gene assigned.
- 2-Acyl-sn-glycero-3-phosphoglycerol (n-C14:0) [periplasm] -> 2-Acyl-sn-glycero-3-phosphoglycerol (n-C14:0) [cytosol]. 2-Acyl-sn-glycero-3-phosphoglycerol (n-C14:0) transporter via facilitated diffusion (periplasm), no gene assigned.
- 2-Acyl-sn-glycero-3-phosphoglycerol (n-C14:1) [periplasm] -> 2-Acyl-sn-glycero-3-phosphoglycerol (n-C14:1) [cytosol]. 2-Acyl-sn-glycero-3-phosphoglycerol (n-C14:1) transporter via facilitated diffusion (periplasm), no gene assigned.
- 2-Acyl-sn-glycero-3-phosphoglycerol (n-C16:0) [periplasm] -> 2-Acyl-sn-glycero-3-phosphoglycerol (n-C16:0) [cytosol]. 2-Acyl-sn-glycero-3-phosphoglycerol (n-C16:0) transporter via facilitated diffusion (periplasm), no gene assigned.
- 2-Acyl-sn-glycero-3-phosphoglycerol (n-C16:1) [periplasm] -> 2-Acyl-sn-glycero-3-phosphoglycerol (n-C16:1) [cytosol]. 2-Acyl-sn-glycero-3-phosphoglycerol (n-C16:1) transporter via facilitated diffusion (periplasm), no gene assigned.
- 2-Acyl-sn-glycero-3-phosphoglycerol (n-C18:0) [periplasm] -> 2-Acyl-sn-glycero-3-phosphoglycerol (n-C18:0) [cytosol]. 2-Acyl-sn-glycero-3-phosphoglycerol (n-C18:0) transporter via facilitated diffusion (periplasm), no gene assigned.
- 2-Acyl-sn-glycero-3-phosphoglycerol (n-C18:1) [periplasm] -> 2-Acyl-sn-glycero-3-phosphoglycerol (n-C18:1) [cytosol]. 2-Acyl-sn-glycero-3-phosphoglycerol (n-C18:1) transporter via facilitated diffusion (periplasm), no gene assigned.
- H+ [periplasm] + 2-Dehydro-D-gluconate [periplasm] -> H+ [cytosol] + 2-Dehydro-D-gluconate [cytosol]. 2DHGLCNkt tpp, no gene assigned.
- H+ [periplasm] + 4-Hydroxybenzaldehyde [periplasm] -> H+ [cytosol] + 4-Hydroxybenzaldehyde [cytosol]. 4-hydroxybenzoaldehyde transport in via proton symport  (periplasm), no gene assigned.
- H+ [periplasm] + 4-Hydroxyphenylacetate [periplasm] -> H+ [cytosol] + 4-Hydroxyphenylacetate [cytosol]. 4 hydroxyphenylacetate transport in via proton symport periplasm, encoded by WP_031384392.1.
- H+ [periplasm] + 4-Hydroxy-L-threonine [periplasm] <-> 4-Hydroxy-L-threonine [cytosol] + H+ [cytosol]. 4-hydroxy-L-threonine transport, no gene assigned.
- Acetoacetate [periplasm] + H+ [periplasm] <-> Acetoacetate [cytosol] + H+ [cytosol]. Acetoacetate transport via proton symport  (periplasm), encoded by WP_031382293.1.
- Acetaldehyde [periplasm] <-> Acetaldehyde [cytosol]. Acetaldehyde reversible transport (periplasm), spontaneous (no gene).
- Phosphoenolpyruvate [cytosol] + N-Acetyl-D-glucosamine [periplasm] -> N-Acetyl-D-glucosamine 6-phosphate [cytosol] + Pyruvate [cytosol]. N-Acetyl-D-glucosamine transport via PEP:Pyr PTS  (periplasm), encoded by WP_031382658.1 and WP_031383120.1 and WP_031384391.1.
- H+ [periplasm] + Pyruvate [periplasm] <-> H+ [cytosol] + Pyruvate [cytosol]. Pyruvate reversible transport via proton symport (periplasm), encoded by WP_031382341.1.
- O-Acetyl-L-serine [cytosol] -> O-Acetyl-L-serine [periplasm]. O-Acetyl-L-serine export via facilitated transport, encoded by WP_031382287.1 or WP_035575321.1 or WP_051907512.1.
- Acetate [periplasm] + H+ [periplasm] <-> Acetate [cytosol] + H+ [cytosol]. Acetate reversible transport via proton symport (periplasm), encoded by WP_031382341.1.
- Acetate [periplasm] + Sodium [periplasm] <-> Acetate [cytosol] + Sodium [cytosol]. Na+/Acetate symport (periplasm), encoded by WP_031382341.1.
- Adenine [periplasm] + H+ [periplasm] <-> Adenine [cytosol] + H+ [cytosol]. Adenine transport via proton symport (reversible) (periplasm), encoded by WP_031383812.1.
- ATP [cytosol] + H2O [cytosol] + L-Alanine [periplasm] -> ADP [cytosol] + L-Alanine [cytosol] + H+ [cytosol] + Phosphate [cytosol]. L-alanine transport via ABC system (periplasm), encoded by WP_031382684.1 and WP_031382686.1 and WP_031382687.1 and WP_031384754.1 and WP_084173293.1.
- ATP [cytosol] + H2O [cytosol] + D-Alanyl-D-alanine [periplasm] -> ADP [cytosol] + D-Alanyl-D-alanine [cytosol] + H+ [cytosol] + Phosphate [cytosol]. D-alanyl-D-alanine (DalaDala) transport via ABC system (periplasm), encoded by WP_031383518.1 and WP_031383519.1 and WP_031383520.1 and WP_031383521.1 and WP_031383522.1.
- ATP [cytosol] + H2O [cytosol] + L-Arabinose [periplasm] -> ADP [cytosol] + L-Arabinose [cytosol] + H+ [cytosol] + Phosphate [cytosol]. L-arabinose transport via ABC system (periplasm) (EC 3.6.3.17), encoded by WP_031384315.1 and WP_031384316.1 and WP_031384317.1.
- L-Arabinose [periplasm] + H+ [periplasm] <-> L-Arabinose [cytosol] + H+ [cytosol]. L-arabinose transport via proton symport (periplasm), encoded by WP_031384703.1.
- Arsenite [cytosol] + ATP [cytosol] + H2O [cytosol] -> ADP [cytosol] + H+ [cytosol] + Phosphate [cytosol] + Arsenite [periplasm]. Arsenite efflux via ATP hydrolysis (periplasm) (EC 3.6.3.16), encoded by WP_031382560.1.
- H+ [periplasm] + Arsenate [periplasm] <-> Arsenate [cytosol] + H+ [cytosol]. Arsenate reversible transport via symport (periplasm), no gene assigned.
- ATP [cytosol] + H2O [cytosol] + L-Aspartate [periplasm] -> ADP [cytosol] + L-Aspartate [cytosol] + H+ [cytosol] + Phosphate [cytosol]. L-aspartate transport via ABC system (periplasm) (EC 3.6.3.21), encoded by WP_031385106.1 and WP_031385107.1 and WP_031385108.1 and WP_035575716.1.
- H+ [periplasm] + Butanol [periplasm] <-> H+ [cytosol] + Butanol [cytosol]. Butanol transport via proton symport (periplasm), no gene assigned.
- Butyrate (n-C4:0) [periplasm] + H+ [periplasm] <-> Butyrate (n-C4:0) [cytosol] + H+ [cytosol]. Butyrate transport via proton symport, reversible (periplasm), encoded by WP_031382293.1 or WP_031382341.1.
- Butyrate (n-C4:0) [periplasm] + Sodium [periplasm] -> Butyrate (n-C4:0) [cytosol] + Sodium [cytosol]. Butyrate transport via sodium symport (periplasm), encoded by WP_031382341.1.
- H+ [periplasm] + Benzyl alcohol [periplasm] -> H+ [cytosol] + Benzyl alcohol [cytosol]. Benzyl alcohol transport in via proton symport (periplasm), no gene assigned.
- Catechol [periplasm] <-> Catechol [cytosol]. Catechol transport via diffusion   periplasm, no gene assigned.
- ATP [cytosol] + H2O [cytosol] + Cys-Gly [periplasm] -> ADP [cytosol] + Cys-Gly [cytosol] + H+ [cytosol] + Phosphate [cytosol]. L-Cysteinylglycine (Cys-Gly) transport via ABC system (periplasm), encoded by WP_031383518.1 and WP_031383519.1 and WP_031383520.1 and WP_031383521.1 and WP_031383522.1.
- ATP [cytosol] + H2O [cytosol] + Choline [periplasm] -> ADP [cytosol] + Choline [cytosol] + H+ [cytosol] + Phosphate [cytosol]. Choline transport via ABC system (periplasm), encoded by (WP_031384825.1 and WP_031384826.1 and WP_031384828.1) or (WP_031384826.1 and WP_031384827.1 and WP_031384828.1) or (WP_031382283.1 and WP_031382284.1 and WP_084173243.1 and WP_084173245.1).
- Choline [periplasm] + H+ [periplasm] -> Choline [cytosol] + H+ [cytosol]. Choline transport via proton symport (periplasm), encoded by WP_031385137.1.
- Phosphoenolpyruvate [cytosol] + N,N'-diacetylchitobiose [periplasm] -> Diacetylchitobiose-6-phosphate [cytosol] + Pyruvate [cytosol]. Chitobiose transport via PEP:Pyr PTS (periplasm), encoded by WP_031382658.1.
- CO2 [periplasm] <-> CO2 [cytosol]. CO2 transporter via diffusion (periplasm), spontaneous (no gene).
- ATP [cytosol] + H2O [cytosol] + L-Carnitine [periplasm] -> ADP [cytosol] + L-Carnitine [cytosol] + H+ [cytosol] + Phosphate [cytosol]. L-carnitine transport via ABC system (periplasm), encoded by (WP_031384825.1 and WP_031384826.1 and WP_031384828.1) or (WP_031384826.1 and WP_031384827.1 and WP_031384828.1).
- L-Carnitine [periplasm] + H+ [periplasm] <-> L-Carnitine [cytosol] + H+ [cytosol]. L-carnitine outward transport (H+ antiport), no gene assigned.
- ATP [cytosol] + H2O [cytosol] + Chromate [periplasm] -> ADP [cytosol] + H+ [cytosol] + Phosphate [cytosol] + Chromate [cytosol]. Chromate transport via ABC system (periplasm), no gene assigned.
- 2-Dehydro-3-deoxy-D-gluconate [periplasm] + H+ [periplasm] <-> 2-Dehydro-3-deoxy-D-gluconate [cytosol] + H+ [cytosol]. 2-dehydro-3-deoxy-D-gluconate transport via proton symport, reversible (periplasm), no gene assigned.
- H+ [periplasm] + D-Lactate [periplasm] <-> H+ [cytosol] + D-Lactate [cytosol]. D-lactate transport via proton symport (periplasm), encoded by WP_031384604.1.
- Ethanol [periplasm] <-> Ethanol [cytosol]. Ethanol reversible transport via diffusion (periplasm), spontaneous (no gene).
- ATP [cytosol] + CoA [cytosol] + H+ [periplasm] + Isobutyrate [periplasm] -> AMP [cytosol] + H+ [cytosol] + Diphosphate [cytosol] + Isobutyryl-CoA [cytosol]. Fatty-acid--CoA ligase (isobutanoate transport via vectoral Co-A coupling), no gene assigned.
- Formaldehyde [periplasm] <-> Formaldehyde [cytosol]. Formaldehyde transport via diffusion (periplasm), spontaneous (no gene).
- GTP [cytosol] + H2O [cytosol] + Fe2+ [periplasm] -> Fe2+ [cytosol] + GDP [cytosol] + H+ [cytosol] + Phosphate [cytosol]. Iron (II) transport via ABC system (GTP) (periplasm), encoded by WP_031383682.1.
- GTP [cytosol] + H2O [cytosol] + Fe3+ [periplasm] -> Fe3+ [cytosol] + GDP [cytosol] + H+ [cytosol] + Phosphate [cytosol]. Iron (III) transport via ABC system (GTP) (periplasm), encoded by WP_031383682.1.
- Enterochelin [cytosol] + H+ [periplasm] -> H+ [cytosol] + Enterochelin [periplasm]. Enterochelin transport (secretion), no gene assigned.
- Formamide [cytosol] <-> Formamide [periplasm]. Formamide transport, no gene assigned.
- D-Fructuronate [periplasm] + H+ [periplasm] <-> D-Fructuronate [cytosol] + H+ [cytosol]. D-fructuronate transport via proton symport, reversible (periplasm), no gene assigned.
- ATP [cytosol] + H2O [cytosol] + Sn-Glycero-3-phosphocholine [periplasm] -> ADP [cytosol] + Sn-Glycero-3-phosphocholine [cytosol] + H+ [cytosol] + Phosphate [cytosol]. Sn-glycerol-3-phosphocholine transport via ABC system (periplasm), encoded by WP_031382434.1 and WP_031382435.1 and WP_051907311.1 and WP_051907312.1.
- ATP [cytosol] + H2O [cytosol] + Sn-Glycero-3-phosphoethanolamine [periplasm] -> ADP [cytosol] + Sn-Glycero-3-phosphoethanolamine [cytosol] + H+ [cytosol] + Phosphate [cytosol]. Sn-glycerol-3-phosphoethanolamine transport via ABC system (periplasm), encoded by WP_031382434.1 and WP_031382435.1 and WP_051907311.1 and WP_051907312.1.
- ATP [cytosol] + H2O [cytosol] + Glycerophosphoglycerol [periplasm] -> ADP [cytosol] + Glycerophosphoglycerol [cytosol] + H+ [cytosol] + Phosphate [cytosol]. Sn-glycerol-3-phosphoglycerol transport via ABC system (periplasm), encoded by WP_031382434.1 and WP_031382435.1 and WP_051907311.1 and WP_051907312.1.
- ATP [cytosol] + H2O [cytosol] + Sn-Glycero-3-phospho-1-inositol [periplasm] -> ADP [cytosol] + Sn-Glycero-3-phospho-1-inositol [cytosol] + H+ [cytosol] + Phosphate [cytosol]. Sn-glycerol-3-phosphoethanolamine transport via ABC system (periplasm), encoded by WP_031382434.1 and WP_031382435.1 and WP_051907311.1 and WP_051907312.1.
- ATP [cytosol] + H2O [cytosol] + Glycerophosphoserine [periplasm] -> ADP [cytosol] + Glycerophosphoserine [cytosol] + H+ [cytosol] + Phosphate [cytosol]. Sn-glycerol-3-phosphoserine transport via ABC system (periplasm), encoded by WP_031382434.1 and WP_031382435.1 and WP_051907311.1 and WP_051907312.1.
- D-Galactonate [periplasm] + H+ [periplasm] -> D-Galactonate [cytosol] + H+ [cytosol]. D-galactonate transport via proton symport (periplasm), no gene assigned.
- D-Galactarate [periplasm] + H+ [periplasm] <-> D-Galactarate [cytosol] + H+ [cytosol]. D-galactarte transport via proton symport, reversible (periplasm), no gene assigned.
- ATP [cytosol] + H2O [cytosol] + D-Glucose [periplasm] -> ADP [cytosol] + D-Glucose [cytosol] + H+ [cytosol] + Phosphate [cytosol]. D-glucose transport via ABC system (periplasm) (EC 3.6.3.17), encoded by WP_031383583.1 and WP_031383584.1 and WP_031383585.1 and WP_031383586.1.
- ATP [cytosol] + H2O [cytosol] + L-Glutamine [periplasm] -> ADP [cytosol] + L-Glutamine [cytosol] + H+ [cytosol] + Phosphate [cytosol]. L-glutamine transport via ABC system (periplasm) (EC 3.6.3.21), encoded by (WP_031384958.1 and WP_031384959.1 and WP_051907543.1) or (WP_031384958.1 and WP_031385129.1 and WP_051907543.1).
- ATP [cytosol] + H2O [cytosol] + L-Glutamate [periplasm] -> ADP [cytosol] + L-Glutamate [cytosol] + H+ [cytosol] + Phosphate [cytosol]. L-glutamate transport via ABC system (periplasm) (EC 3.6.3.21), encoded by WP_031385106.1 and WP_031385107.1 and WP_031385108.1 and WP_035575716.1.
- ATP [cytosol] + H2O [cytosol] + Glycine betaine [periplasm] -> ADP [cytosol] + Glycine betaine [cytosol] + H+ [cytosol] + Phosphate [cytosol]. Glycine betaine transport via ABC system (periplasm), encoded by (WP_031382283.1 and WP_031382284.1) or (WP_031384825.1 and WP_031384826.1 and WP_031384828.1) or (WP_031384826.1 and WP_031384827.1 and WP_031384828.1) or (WP_031382283.1 and WP_031382284.1 and WP_084173243.1 and WP_084173245.1).
- ATP [cytosol] + H2O [cytosol] + Glycerol 2-phosphate [periplasm] -> ADP [cytosol] + Glycerol 2-phosphate [cytosol] + H+ [cytosol] + Phosphate [cytosol]. Sn-Glycerol 2-phosphate transport via ABC system (periplasm), encoded by WP_031382434.1 and WP_031382435.1 and WP_051907311.1 and WP_051907312.1.
- ATP [cytosol] + H2O [cytosol] + Glycerol 3-phosphate [periplasm] -> ADP [cytosol] + Glycerol 3-phosphate [cytosol] + H+ [cytosol] + Phosphate [cytosol]. Sn-Glycerol 3-phosphate transport via ABC system (periplasm) (EC 3.6.3.20), encoded by WP_031382434.1 and WP_031382435.1 and WP_051907311.1 and WP_051907312.1.
- Glycolate [periplasm] + H+ [periplasm] <-> Glycolate [cytosol] + H+ [cytosol]. Glycolate transport via proton symport, reversible (periplasm), encoded by WP_031384604.1.
- Glycerol [cytosol] <-> Glycerol [periplasm]. Glycerol transport via channel (periplasm), spontaneous (no gene).
- ATP [cytosol] + Reduced glutathione [cytosol] + H2O [cytosol] -> ADP [cytosol] + H+ [cytosol] + Phosphate [cytosol] + Reduced glutathione [periplasm]. Glutathione export via ABC system (cytoplasm to periplasm), encoded by WP_051907409.1 and WP_051907411.1.
- H2O [periplasm] <-> H2O [cytosol]. H2O transport via diffusion (periplasm), spontaneous (no gene).
- Hydrogen sulfide [cytosol] -> Hydrogen sulfide [periplasm]. H2s transport (periplasm), spontaneous (no gene).
- 3-hydroxycinnamic acid [periplasm] + H+ [periplasm] <-> 3-hydroxycinnamic acid [cytosol] + H+ [cytosol]. 3-hydroxycinnamic acid transport via proton symport, reversible (periplasm), encoded by WP_031384371.1 or WP_031384753.1.
- H+ [periplasm] + Hexanoate (n-C6:0) [periplasm] <-> H+ [cytosol] + Hexanoate (n-C6:0) [cytosol]. Hexanoate transport via proton symport, reversible (periplasm), encoded by WP_031382293.1.
- ATP [cytosol] + H2O [cytosol] + L-Histidine [periplasm] -> ADP [cytosol] + H+ [cytosol] + L-Histidine [cytosol] + Phosphate [cytosol]. L-histidine transport via ABC system (periplasm) (EC 3.6.3.21), encoded by WP_031385106.1 and WP_031385107.1 and WP_031385108.1 and WP_035575716.1.
- L-Homoserine [cytosol] + H+ [periplasm] -> H+ [cytosol] + L-Homoserine [periplasm]. L-homoserineserine efflux via proton symport, encoded by WP_051907593.1.
- 3-(3-hydroxy-phenyl)propionate [periplasm] + H+ [periplasm] <-> 3-(3-hydroxy-phenyl)propionate [cytosol] + H+ [cytosol]. 3-(3-hydroxyphenyl)propionate transport via proton symport, reversible (periplasm), encoded by WP_031384371.1 or WP_031384753.1.
- ATP [cytosol] + H2O [cytosol] + L-Isoleucine [periplasm] -> ADP [cytosol] + H+ [cytosol] + L-Isoleucine [cytosol] + Phosphate [cytosol]. L-isoleucine transport via ABC system (periplasm), encoded by (WP_031385106.1 and WP_031385107.1 and WP_031385108.1 and WP_035575716.1) or (WP_031382684.1 and WP_031382686.1 and WP_031382687.1 and WP_031384754.1 and WP_084173293.1).
- H+ [cytosol] + Indole [cytosol] -> H+ [periplasm] + Indole [periplasm]. Indole transport via proton symport, irreversible (periplasm), encoded by WP_031384128.1 or (WP_031384128.1 and WP_031384284.1) or (WP_031384128.1 and WP_031384242.1 and WP_031384284.1).
- Myo-Inositol [periplasm] + Sodium [periplasm] -> Myo-Inositol [cytosol] + Sodium [cytosol]. Na+/myo-inositol symporter (periplasm), encoded by WP_031384378.1.
- ATP [cytosol] + H2O [cytosol] + KDO(2)-lipid IV(A) [cytosol] -> ADP [cytosol] + H+ [cytosol] + Phosphate [cytosol] + KDO(2)-lipid IV(A) [periplasm]. KDO(2)-lipid IV A transport via ABC system (periplasm), encoded by WP_084173445.1.
- L-alanine-L-glutamate [periplasm] + H+ [periplasm] -> L-alanine-L-glutamate [cytosol] + H+ [cytosol]. L-alanyl-L-glutamate transport in via proton symport (periplasm), no gene assigned.
- ATP [cytosol] + H2O [cytosol] + L-Leucine [periplasm] -> ADP [cytosol] + H+ [cytosol] + L-Leucine [cytosol] + Phosphate [cytosol]. L-leucine transport via ABC system (periplasm), encoded by (WP_031385106.1 and WP_031385107.1 and WP_031385108.1 and WP_035575716.1) or (WP_031382684.1 and WP_031382686.1 and WP_031382687.1 and WP_031384754.1 and WP_084173293.1) or (WP_031382684.1 and WP_031382687.1 and WP_031384754.1 and WP_051907362.1 and WP_084173293.1).
- H+ [periplasm] + L-Lactate [periplasm] <-> H+ [cytosol] + L-Lactate [cytosol]. L-lactate reversible transport via proton symport (periplasm), encoded by WP_031384604.1.
- 2 H+ [periplasm] + D-Malate [periplasm] -> 2 H+ [cytosol] + D-Malate [cytosol]. D-Malate transport via proton symport (2 H) (periplasm), no gene assigned.
- Methanol [periplasm] <-> Methanol [cytosol]. Methanol reversible transport via diffusion (periplasm), spontaneous (no gene).
- ATP [cytosol] + H2O [cytosol] + L-Methionine [periplasm] -> ADP [cytosol] + H+ [cytosol] + L-Methionine [cytosol] + Phosphate [cytosol]. L-methionine transport via ABC system (periplasm), encoded by (WP_031383814.1 and WP_031383815.1) or (WP_031383814.1 and WP_031383815.1 and WP_031383816.1) or (WP_031385106.1 and WP_031385107.1 and WP_031385108.1 and WP_035575716.1).
- H+ [periplasm] + Mn2+ [periplasm] -> H+ [cytosol] + Mn2+ [cytosol]. Manganese (Mn+2) transport in via proton symport (periplasm), encoded by WP_031382338.1.
- H+ [periplasm] + Nicotinate [periplasm] -> H+ [cytosol] + Nicotinate [cytosol]. Nicotinic acid transport via proton symport  periplasm, no gene assigned.
- H2O [cytosol] + NMN [periplasm] -> H+ [cytosol] + Nicotinamide [cytosol] + Alpha-D-Ribose 5-phosphate [cytosol]. NMN transport via NMN glycohydrolase (periplasm) (EC 3.2.2.14), no gene assigned.
- H+ [periplasm] + Nitrate [periplasm] -> H+ [cytosol] + Nitrate [cytosol]. Nitrate transport in via proton symport (periplasm), encoded by WP_051907414.1.
- ATP [cytosol] + H2O [cytosol] + Ornithine [periplasm] -> ADP [cytosol] + H+ [cytosol] + Ornithine [cytosol] + Phosphate [cytosol]. Ornithine transport via ABC system (periplasm) (EC 3.6.3.21), encoded by WP_031382600.1 and WP_031382601.1 and WP_031382602.1 and WP_031382603.1.
- Formate [cytosol] + Oxalate [periplasm] <-> Oxalate [cytosol] + Formate [periplasm]. Oxalate:Formate antiporter (periplasm), no gene assigned.
- ATP [cytosol] + H2O [cytosol] + 1,2-didodecanoyl-sn-glycerol 3-phosphate [cytosol] -> ADP [cytosol] + H+ [cytosol] + Phosphate [cytosol] + 1,2-didodecanoyl-sn-glycerol 3-phosphate [periplasm]. Phosphatidate transport via ABC system (n-C12:0, periplasm), encoded by WP_084173445.1.
- ATP [cytosol] + H2O [cytosol] + 1,2-ditetradecanoyl-sn-glycerol 3-phosphate [cytosol] -> ADP [cytosol] + H+ [cytosol] + Phosphate [cytosol] + 1,2-ditetradecanoyl-sn-glycerol 3-phosphate [periplasm]. Phosphatidate transport via ABC system (n-C14:0, periplasm), encoded by WP_084173445.1.
- ATP [cytosol] + H2O [cytosol] + 1,2-ditetradec-7-enoyl-sn-glycerol 3-phosphate [cytosol] -> ADP [cytosol] + H+ [cytosol] + Phosphate [cytosol] + 1,2-ditetradec-7-enoyl-sn-glycerol 3-phosphate [periplasm]. Phosphatidate transport via ABC system (n-C14:1, periplasm), encoded by WP_084173445.1.
- ATP [cytosol] + H2O [cytosol] + 1,2-dihexadecanoyl-sn-glycerol 3-phosphate [cytosol] -> ADP [cytosol] + H+ [cytosol] + Phosphate [cytosol] + 1,2-dihexadecanoyl-sn-glycerol 3-phosphate [periplasm]. Phosphatidate transport via ABC system (n-C16:0, periplasm), encoded by WP_084173445.1.
- ATP [cytosol] + H2O [cytosol] + 1,2-dihexadec-9-enoyl-sn-glycerol 3-phosphate [cytosol] -> ADP [cytosol] + H+ [cytosol] + Phosphate [cytosol] + 1,2-dihexadec-9-enoyl-sn-glycerol 3-phosphate [periplasm]. Phosphatidate transport via ABC system (n-C16:1, periplasm), encoded by WP_084173445.1.
- ATP [cytosol] + H2O [cytosol] + 1,2-dioctadecanoyl-sn-glycerol 3-phosphate [cytosol] -> ADP [cytosol] + H+ [cytosol] + Phosphate [cytosol] + 1,2-dioctadecanoyl-sn-glycerol 3-phosphate [periplasm]. Phosphatidate transport via ABC system (n-C18:0, periplasm), encoded by WP_084173445.1.
- ATP [cytosol] + H2O [cytosol] + 1,2-dioctadec-11-enoyl-sn-glycerol 3-phosphate [cytosol] -> ADP [cytosol] + H+ [cytosol] + Phosphate [cytosol] + 1,2-dioctadec-11-enoyl-sn-glycerol 3-phosphate [periplasm]. Phosphatidate transport via ABC system (n-C18:1, periplasm), encoded by WP_084173445.1.
- Sodium [periplasm] + Phenylacetic acid [periplasm] <-> Sodium [cytosol] + Phenylacetic acid [cytosol]. Phenylacetic acid transport via sodium symport MSF, no gene assigned.
- ATP [cytosol] + H2O [cytosol] + Phosphatidylethanolamine (didodecanoyl, n-C12:0) [cytosol] -> ADP [cytosol] + H+ [cytosol] + Phosphate [cytosol] + Phosphatidylethanolamine (didodecanoyl, n-C12:0) [periplasm]. Phosphatidylethanolamine transport via ABC system (n-C12:0, periplasm), encoded by WP_031383913.1 or WP_084173445.1.
- ATP [cytosol] + H2O [cytosol] + Phosphatidylethanolamine (ditetradecanoyl, n-C14:0) [cytosol] -> ADP [cytosol] + H+ [cytosol] + Phosphate [cytosol] + Phosphatidylethanolamine (ditetradecanoyl, n-C14:0) [periplasm]. Phosphatidylethanolamine transport via ABC system (n-C14:0, periplasm), encoded by WP_084173445.1.
- ATP [cytosol] + H2O [cytosol] + Phosphatidylethanolamine (ditetradec-7-enoyl, n-C14:1) [cytosol] -> ADP [cytosol] + H+ [cytosol] + Phosphate [cytosol] + Phosphatidylethanolamine (ditetradec-7-enoyl, n-C14:1) [periplasm]. Phosphatidylethanolamine transport via ABC system (n-C14:1, periplasm), encoded by WP_084173445.1.
- ATP [cytosol] + H2O [cytosol] + Phosphatidylethanolamine (dihexadecanoyl, n-C16:0) [cytosol] -> ADP [cytosol] + H+ [cytosol] + Phosphate [cytosol] + Phosphatidylethanolamine (dihexadecanoyl, n-C16:0) [periplasm]. Phosphatidylethanolamine transport via ABC system (n-C16:0, periplasm), encoded by WP_031383913.1 or WP_084173445.1.
- ATP [cytosol] + H2O [cytosol] + Phosphatidylethanolamine (dihexadec-9enoyl, n-C16:1) [cytosol] -> ADP [cytosol] + H+ [cytosol] + Phosphate [cytosol] + Phosphatidylethanolamine (dihexadec-9enoyl, n-C16:1) [periplasm]. Phosphatidylethanolamine transport via ABC system (n-C16:1, periplasm), encoded by WP_031383913.1 or WP_084173445.1.
- ATP [cytosol] + H2O [cytosol] + Phosphatidylethanolamine (dioctadecanoyl, n-C18:0) [cytosol] -> ADP [cytosol] + H+ [cytosol] + Phosphate [cytosol] + Phosphatidylethanolamine (dioctadecanoyl, n-C18:0) [periplasm]. Phosphatidylethanolamine transport via ABC system (n-C18:0, periplasm), encoded by WP_031383913.1 or WP_084173445.1.
- ATP [cytosol] + H2O [cytosol] + Phosphatidylethanolamine (dioctadec-11-enoyl, n-C18:1) [cytosol] -> ADP [cytosol] + H+ [cytosol] + Phosphate [cytosol] + Phosphatidylethanolamine (dioctadec-11-enoyl, n-C18:1) [periplasm]. Phosphatidylethanolamine transport via ABC system (n-C18:1, periplasm), encoded by WP_031383913.1 or WP_084173445.1.
- ATP [cytosol] + H2O [cytosol] + Phosphatidylglycerol (didodecanoyl, n-C12:0) [cytosol] -> ADP [cytosol] + H+ [cytosol] + Phosphate [cytosol] + Phosphatidylglycerol (didodecanoyl, n-C12:0) [periplasm]. Phosphatidylglycerol transport via ABC system (n-C12:0, periplasm), encoded by WP_084173445.1.
- ATP [cytosol] + H2O [cytosol] + Phosphatidylglycerol (ditetradecanoyl, n-C14:0) [cytosol] -> ADP [cytosol] + H+ [cytosol] + Phosphate [cytosol] + Phosphatidylglycerol (ditetradecanoyl, n-C14:0) [periplasm]. Phosphatidylglycerol transport via ABC system (n-C14:0, periplasm), encoded by WP_084173445.1.
- ATP [cytosol] + H2O [cytosol] + Phosphatidylglycerol (ditetradec-7-enoyl, n-C14:1) [cytosol] -> ADP [cytosol] + H+ [cytosol] + Phosphate [cytosol] + Phosphatidylglycerol (ditetradec-7-enoyl, n-C14:1) [periplasm]. Phosphatidylglycerol transport via ABC system (n-C14:1, periplasm), encoded by WP_084173445.1.
- ATP [cytosol] + H2O [cytosol] + Phosphatidylglycerol (dihexadecanoyl, n-C16:0) [cytosol] -> ADP [cytosol] + H+ [cytosol] + Phosphate [cytosol] + Phosphatidylglycerol (dihexadecanoyl, n-C16:0) [periplasm]. Phosphatidylglycerol transport via ABC system (n-C16:0, periplasm), encoded by WP_084173445.1.
- ATP [cytosol] + H2O [cytosol] + Phosphatidylglycerol (dihexadec-9-enoyl, n-C16:1) [cytosol] -> ADP [cytosol] + H+ [cytosol] + Phosphate [cytosol] + Phosphatidylglycerol (dihexadec-9-enoyl, n-C16:1) [periplasm]. Phosphatidylglycerol transport via ABC system (n-C16:1, periplasm), encoded by WP_084173445.1.
- ATP [cytosol] + H2O [cytosol] + Phosphatidylglycerol (dioctadecanoyl, n-C18:0) [cytosol] -> ADP [cytosol] + H+ [cytosol] + Phosphate [cytosol] + Phosphatidylglycerol (dioctadecanoyl, n-C18:0) [periplasm]. Phosphatidylglycerol transport via ABC system (n-C18:0, periplasm), encoded by WP_084173445.1.
- ATP [cytosol] + H2O [cytosol] + Phosphatidylglycerol (dioctadec-11-enoyl, n-C18:1) [cytosol] -> ADP [cytosol] + H+ [cytosol] + Phosphate [cytosol] + Phosphatidylglycerol (dioctadec-11-enoyl, n-C18:1) [periplasm]. Phosphatidylglycerol transport via ABC system (n-C18:1, periplasm), encoded by WP_084173445.1.
- ATP [cytosol] + H2O [cytosol] + Phosphatidylglycerophosphate (didodecanoyl, n-C12:0) [cytosol] -> ADP [cytosol] + H+ [cytosol] + Phosphate [cytosol] + Phosphatidylglycerophosphate (didodecanoyl, n-C12:0) [periplasm]. Phosphatidylglycerophosphate transport via ABC system (n-C12:0, periplasm), encoded by WP_031383913.1 or WP_084173445.1.
- ATP [cytosol] + H2O [cytosol] + Phosphatidylglycerophosphate (ditetradecanoyl, n-C14:0) [cytosol] -> ADP [cytosol] + H+ [cytosol] + Phosphate [cytosol] + Phosphatidylglycerophosphate (ditetradecanoyl, n-C14:0) [periplasm]. Phosphatidylglycerophosphate transport via ABC system (n-C14:0, periplasm), encoded by WP_084173445.1.
- ATP [cytosol] + H2O [cytosol] + Phosphatidylglycerophosphate (ditetradec-7-enoyl, n-C14:1) [cytosol] -> ADP [cytosol] + H+ [cytosol] + Phosphate [cytosol] + Phosphatidylglycerophosphate (ditetradec-7-enoyl, n-C14:1) [periplasm]. Phosphatidylglycerophosphate transport via ABC system (n-C14:1, periplasm), encoded by WP_084173445.1.
- ATP [cytosol] + H2O [cytosol] + Phosphatidylglycerophosphate (dihexadecanoyl, n-C16:0) [cytosol] -> ADP [cytosol] + H+ [cytosol] + Phosphate [cytosol] + Phosphatidylglycerophosphate (dihexadecanoyl, n-C16:0) [periplasm]. Phosphatidylglycerophosphate transport via ABC system (n-C16:0, periplasm), encoded by WP_031383913.1 or WP_084173445.1.
- ATP [cytosol] + H2O [cytosol] + Phosphatidylglycerophosphate (dihexadec-9-enoyl, n-C16:1) [cytosol] -> ADP [cytosol] + H+ [cytosol] + Phosphate [cytosol] + Phosphatidylglycerophosphate (dihexadec-9-enoyl, n-C16:1) [periplasm]. Phosphatidylglycerophosphate transport via ABC system (n-C16:1, periplasm), encoded by WP_031383913.1 or WP_084173445.1.
- ATP [cytosol] + H2O [cytosol] + Phosphatidylglycerophosphate (dioctadecanoyl, n-C18:0) [cytosol] -> ADP [cytosol] + H+ [cytosol] + Phosphate [cytosol] + Phosphatidylglycerophosphate (dioctadecanoyl, n-C18:0) [periplasm]. Phosphatidylglycerophosphate transport via ABC system (n-C18:0, periplasm), encoded by WP_031383913.1 or WP_084173445.1.
- ATP [cytosol] + H2O [cytosol] + Phosphatidylglycerophosphate (dioctadec-11-enoyl, n-C18:1) [cytosol] -> ADP [cytosol] + H+ [cytosol] + Phosphate [cytosol] + Phosphatidylglycerophosphate (dioctadec-11-enoyl, n-C18:1) [periplasm]. Phosphatidylglycerophosphate transport via ABC system (n-C18:1, periplasm), encoded by WP_031383913.1 or WP_084173445.1.
- H+ [periplasm] + Propionate (n-C3:0) [periplasm] -> H+ [cytosol] + Propionate (n-C3:0) [cytosol]. H+/Propionate symporter (periplasm), encoded by WP_031382341.1.
- Sodium [periplasm] + Propionate (n-C3:0) [periplasm] -> Sodium [cytosol] + Propionate (n-C3:0) [cytosol]. Na+/Propionate symporter (periplasm), encoded by WP_031382341.1 or WP_031382808.1.
- ATP [cytosol] + H2O [cytosol] + L-Proline [periplasm] -> ADP [cytosol] + H+ [cytosol] + Phosphate [cytosol] + L-Proline [cytosol]. L-proline transport via ABC system (periplasm), encoded by (WP_031384825.1 and WP_031384826.1 and WP_031384828.1) or (WP_031384826.1 and WP_031384827.1 and WP_031384828.1) or (WP_031385106.1 and WP_031385107.1 and WP_031385108.1 and WP_035575716.1).
- ATP [cytosol] + H2O [cytosol] + L-Prolinylglycine [periplasm] -> ADP [cytosol] + H+ [cytosol] + Phosphate [cytosol] + L-Prolinylglycine [cytosol]. L-Prolinylglycine (Pro-Gly) transport via ABC system (periplasm), encoded by WP_031383518.1 and WP_031383519.1 and WP_031383520.1 and WP_031383521.1 and WP_031383522.1.
- Sodium [periplasm] + L-Proline [periplasm] -> Sodium [cytosol] + L-Proline [cytosol]. Na+/Proline-L symporter (periplasm), encoded by WP_031382808.1.
- ATP [cytosol] + H2O [cytosol] + Putrescine [periplasm] -> ADP [cytosol] + H+ [cytosol] + Phosphate [cytosol] + Putrescine [cytosol]. Putrescine transport via ABC system (periplasm) (EC 3.6.3.31), encoded by (WP_031383096.1 and WP_031383097.1 and WP_031383098.1 and WP_031384511.1) or (WP_031384427.1 and WP_031384430.1 and WP_035575339.1 and WP_051907495.1).
- H+ [periplasm] + Putrescine [periplasm] -> H+ [cytosol] + Putrescine [cytosol]. Putrescine transport in via proton symport, encoded by WP_031384839.1.
- Sodium [periplasm] + Pyruvate [periplasm] -> Sodium [cytosol] + Pyruvate [cytosol]. Pyruvate transport via sodium symport, encoded by WP_031382341.1.
- ATP [cytosol] + H2O [cytosol] + D-Ribose [periplasm] -> ADP [cytosol] + H+ [cytosol] + Phosphate [cytosol] + D-Ribose [cytosol]. D-ribose transport via ABC system (periplasm) (EC 3.6.3.17), encoded by WP_031382383.1.
- ATP [cytosol] + H2O [cytosol] + Salmochelin-S4 [cytosol] -> ADP [cytosol] + H+ [cytosol] + Phosphate [cytosol] + Salmochelin-S4 [periplasm]. Salmochelin S4 transport via ABC system periplasm, no gene assigned.
- Phosphoenolpyruvate [cytosol] + Sucrose [periplasm] -> Pyruvate [cytosol] + Sucrose 6-phosphate [cytosol]. Sucrose transport via PEP:Pyr  (periplasm), no gene assigned.
- ATP [cytosol] + H2O [cytosol] + Taurine [periplasm] -> ADP [cytosol] + H+ [cytosol] + Phosphate [cytosol] + Taurine [cytosol]. Taurine transport via ABC system (periplasm) (EC 3.6.3.36), no gene assigned.
- ATP [cytosol] + H2O [cytosol] + Thiamin [periplasm] -> ADP [cytosol] + H+ [cytosol] + Phosphate [cytosol] + Thiamin [cytosol]. Thiamine transport via ABC system (periplasm), no gene assigned.
- ATP [cytosol] + H2O [cytosol] + L-Threonine [periplasm] -> ADP [cytosol] + H+ [cytosol] + Phosphate [cytosol] + L-Threonine [cytosol]. L-threonine transport via ABC system (periplasm), encoded by WP_031382684.1 and WP_031382686.1 and WP_031382687.1 and WP_031384754.1 and WP_084173293.1.
- ATP [cytosol] + H2O [cytosol] + L-Valine [periplasm] -> ADP [cytosol] + H+ [cytosol] + Phosphate [cytosol] + L-Valine [cytosol]. L-valine transport via ABC system (periplasm), encoded by (WP_031385106.1 and WP_031385107.1 and WP_031385108.1 and WP_035575716.1) or (WP_031382684.1 and WP_031382686.1 and WP_031382687.1 and WP_031384754.1 and WP_084173293.1).
- H+ [periplasm] + Vanillin [periplasm] <-> H+ [cytosol] + Vanillin [cytosol]. Vanillinproton symport transport, no gene assigned.
- H+ [periplasm] + D-Xylose [periplasm] -> H+ [cytosol] + D-Xylose [cytosol]. D-xylose transport in via proton symport (periplasm), no gene assigned.
- ATP [cytosol] + H2O [cytosol] + L-Arginine [periplasm] -> ADP [cytosol] + L-Arginine [cytosol] + H+ [cytosol] + Phosphate [cytosol]. L-arginine transport via ABC system (periplasm) (EC 3.6.3.21), encoded by (WP_031382600.1 and WP_031382601.1 and WP_031382602.1 and WP_031382603.1) or (WP_031385106.1 and WP_031385107.1 and WP_031385108.1 and WP_035575716.1).
- L-Arginine [cytosol] + H+ [periplasm] -> H+ [cytosol] + L-Arginine [periplasm]. L-arginine transport out via proton antiport (cytoplasm to periplasm), encoded by WP_031384411.1.
- ATP [cytosol] + L-Cysteine [cytosol] + H2O [cytosol] -> ADP [cytosol] + H+ [cytosol] + Phosphate [cytosol] + L-Cysteine [periplasm]. L-cysteine export via ABC system (cytoplasm to periplasm) (EC 3.6.3.21), encoded by WP_051907409.1 and WP_051907411.1.
- ATP [cytosol] + H2O [cytosol] + L-Cysteine [periplasm] -> ADP [cytosol] + L-Cysteine [cytosol] + H+ [cytosol] + Phosphate [cytosol]. L-cysteine uptake via ABC system (periplasm) (EC 3.6.3.21), encoded by WP_031382803.1 and WP_031382804.1 and WP_084173313.1.
- L-Cysteine [cytosol] -> L-Cysteine [periplasm]. L-cysteine export via facilitated transport, encoded by WP_031382287.1 or WP_035575321.1 or WP_051907512.1.
- ATP [cytosol] + H2O [cytosol] + D Arabinose [periplasm] -> ADP [cytosol] + H+ [cytosol] + Phosphate [cytosol] + D Arabinose [cytosol]. D-arabinose transport via ABC system (periplasm), encoded by (WP_031383623.1 and WP_031384315.1 and WP_031384317.1) or (WP_031384315.1 and WP_031384316.1 and WP_031384317.1).
- H+ [periplasm] + D Arabinose [cytosol] -> H+ [cytosol] + D Arabinose [periplasm]. D-arabinose transport via proton antiport (periplasm), encoded by WP_031384529.1.
- H+ [periplasm] + D Arabinose [periplasm] -> H+ [cytosol] + D Arabinose [cytosol]. D-arabinose transport via proton symport (periplasm), encoded by WP_031382499.1 or WP_031384703.1.
- ATP [cytosol] + H2O [cytosol] + L-Lysine [periplasm] -> ADP [cytosol] + H+ [cytosol] + L-Lysine [cytosol] + Phosphate [cytosol]. L-lysine transport via ABC system (periplasm) (EC 3.6.3.21), encoded by (WP_031382600.1 and WP_031382601.1 and WP_031382602.1 and WP_031382603.1) or (WP_031384880.1 and WP_031384881.1 and WP_031384882.1 and WP_051907531.1).
- L-Lysine [cytosol] + H+ [periplasm] -> H+ [cytosol] + L-Lysine [periplasm]. L-lysine transport out via proton antiport (cytoplasm to periplasm), encoded by WP_031382858.1 or WP_031384411.1.
- ATP [cytosol] + H2O [cytosol] + Spermidine [periplasm] -> ADP [cytosol] + H+ [cytosol] + Phosphate [cytosol] + Spermidine [cytosol]. Spermidine transport via ABC system (periplasm) (EC 3.6.3.31), encoded by (WP_031383096.1 and WP_031383097.1 and WP_031383098.1 and WP_031384511.1) or (WP_031384427.1 and WP_031384430.1 and WP_035575339.1 and WP_051907495.1).
- Spermidine [cytosol] + H+ [periplasm] -> H+ [cytosol] + Spermidine [periplasm]. Spermidine transport out via proton antiport (periplasm), no gene assigned.